Organism: Setaria italica
Source: MapMan bin assignment (PLAZA 5.0)

Genes assigned to this bin (1):
- Seita.5G192500

MapMan bin: RNA processing > organelle machinery > RNA modification > C-to-U RNA editing > PPR-type RNA editing factor activities > RNA editing factor (OTP71)
Identifier: 16.11.3.3.4.27
Parent bin: RNA processing > organelle machinery > RNA modification > C-to-U RNA editing > PPR-type RNA editing factor activities
